# Vancomycin resistance - Pandoraea sp. NE5
KEGG pathway pann01502
Organism: Pandoraea sp. NE5 (Prokaryotes > Bacteria > Betaproteobacteria > Pandoraea)
Derived from the reference map by orthology, which does not show that the pathway is active here.
Class: Human Diseases > Drug resistance: antimicrobial

Vancomycin (VCM) is a glycopeptide antibiotic agent that inhibits the synthesis of peptidolgycan in the production of bacterial cell walls. It is active in most Gram-positive bacteria and acts by binding to the D-Ala-D-Ala C-terminus of pentapeptide, thus blocking the addition of subunits to the peptidoglycan backbone. The resistance to VCM was first described among enterococci in the late 1980s in Europe. Subsequently, vancomycin-resistant enteococci (VRE) have been observed in many countries. The genes encoding resistance are carried on plasmids that can tranfer themselves from cell to cell and on tranponsons that can jump from plamids to the chromosome. Up to now, at least six resistance operon types are characterized, namely VanA, VanB, VanC, VanD, VanE and VanG. The VanA and VanB operons are detected on plasmids or in the chromosome, whereas the rest are found in the chromosome. In addition, Streptomyces, which is non-pathogenic, non-glycopeptide-producing actinomycete, also shows high-level resistance to VCM. In Streptomyces, novel genes (vanK and vanJ) are characterized with no counterparts found in the resistance clusters of pathogenic bacteria. The expression of vancomycin resistance pathway is induced by the VanS-VanR two component system, and D-Ala-D-Lac or D-Ala-D-Ser dipsipeptides are formed in place of D-Ala-D-Ala dipeptide. Thus, VCM cannot bind to pentadepsipeptide[D-Lac] or pentadepsipeptide[D-Ser]. The D-Ala-D-Lac variation shows high levels of resistance to VCM, especially in VanA type, wheras the D-Ala-D-Ser variation shows low levels of resistance. The modified pepidoglycan can interact with cross-linking enzymes (PBPs), thus cell wall is successfully formed.

## Genes
ddlB (PanNE5_19800): (GenBank) D-alanine--D-alanine ligase [K01921; EC 6.3.2.4]
dadX (PanNE5_39310): (GenBank) alanine racemase [K01775; EC 5.1.1.1]
murF (PanNE5_19740): (GenBank) UDP-N-acetylmuramoyl-tripeptide--D-alanyl-D-alanine ligase [K01929; EC 6.3.2.10]
mraY (PanNE5_19750): (GenBank) phospho-N-acetylmuramoyl-pentapeptide-transferase [K01000; EC 2.7.8.13]
murG (PanNE5_19780): (GenBank) UDP-N-acetylglucosamine--N-acetylmuramyl-(pentapeptide) pyrophosphoryl-undecaprenol N-acetylglucosamine transferase [K02563; EC 2.4.1.227]
